Galactose metabolism in Owenweeksia hongkongensis DSM 17368

Class: Carbohydrate metabolism. Proteins placed by automatic annotation (unreviewed entries).

Member: UDP-glucose 4-epimerase (EC 5.1.3.2). Genes: Oweho_1668 (G8R016)
  UDP-alpha-D-glucose = UDP-alpha-D-galactose [RHEA:22168]
